One subsystem of EMBL GEMs Hahella chejuensis KCTC 2396, a genome-scale metabolic model of Hahella chejuensis KCTC 2396: 3 reactions and 4 genes.
The model file names no subsystems; reactions are grouped by the subsystem or pathway that their identifiers have in BiGG, VMH, KEGG or MetaCyc, so a group may be only a fragment of its pathway.

reaction | equation | compartment | EC | gene rule | PMID
R R  butanediol dehydrogenase | NAD+ + R R 2 3 Butanediol <=> H+ + NADH + R Acetoin | cytosol | 1.1.1.4 | WP_011396346.1 | -
Acetoin dehydrogenase | NAD+ + R Acetoin => H+ + NADH + Diacetyl | cytosol | 1.1.1.303 | WP_011400322.1 | -
HCO3 equilibration reaction | CO2 + H2O <=> H+ + Bicarbonate | cytosol | 4.2.1.1 | WP_011397894.1 or WP_011398657.1 (can also be spontaneous) | -

Genes: WP_011400322.1, WP_011396346.1, WP_011397894.1, WP_011398657.1

Subsystem: Butanoate metabolism